Organism: Fluviicola taffensis DSM 16823, genome GCF_000194605.1 (Bacteroidota); 9 of 10 orthologous groups of one pathway present.

- PyrB, Asparta (COG0540; Hte carbamoyltransferase, catalytic subunit): FLUTA_RS16435 (WP_013688027.1, 309 aa)
- AllB, Dihydroorotase (COG0044; EC 3.5.2.3): FLUTA_RS00870 (WP_013684958.1, 445 aa), FLUTA_RS17270 (WP_013688194.1, 424 aa)
  (S)-dihydroorotate + H2O = N-carbamoyl-L-aspartate + H(+)
- PyrD, Dihydroorotate dehydrogenase (COG0167; EC 1.3.5.2): FLUTA_RS16985 (WP_043023905.1, 349 aa)
  (S)-dihydroorotate + a quinone = orotate + a quinol
- PyrE, Orotate phosphoribosyltransferase (COG0461; EC 2.4.2.10): FLUTA_RS13390 (WP_013687418.1, 213 aa)
  orotidine 5'-phosphate + diphosphate = orotate + 5-phospho-alpha-D-ribose 1-diphosphate
- PyrF, Orotidine-5'-phosphate decarboxylase (COG0284; EC 4.1.1.23): FLUTA_RS10540 (WP_013686862.1, 272 aa)
  orotidine 5'-phosphate + H(+) = UMP + CO2
- Adk, Adenylate kinase (COG0563; EC 2.7.4.3): FLUTA_RS19830 (WP_013688694.1, 192 aa)
  AMP + ATP = 2 ADP
- PyrH, Uridylate kinase (COG0528; EC 2.7.4.22): FLUTA_RS12420 (WP_013687233.1, 235 aa)
  UMP + ATP = UDP + ADP
- Ndk, Nucleoside diphosphate kinase (COG0105; EC 2.7.4.6): FLUTA_RS12530 (WP_013687251.1, 139 aa)
  (1) a ribonucleoside 5'-diphosphate + ATP = a ribonucleoside 5'-triphosphate + ADP. (2) a 2'-deoxyribonucleoside 5'-diphosphate + ATP = a 2'-deoxyribonucleoside 5'-triphosphate + ADP
- PyrG, CTP synthase (UTP-ammonia lyase) (COG0504; EC 6.3.4.2): FLUTA_RS05345 (WP_013685841.1, 223 aa), FLUTA_RS17530 (WP_013688246.1, 536 aa)
  UTP + L-glutamine + ATP + H2O = CTP + L-glutamate + ADP + phosphate + 2 H(+)
Not found in this genome: PyrC (COG0418)

Pathway or system: Pyrimidine biosynthesis.
